Organism: Choiromyces venosus 120613-1. Proteins placed by automatic annotation (unreviewed entries).

Other members. Genes: L873DRAFT_1827604 (A0A3N4JQD9)

Pathway: L-alanine degradation via transaminase pathway (amino-acid degradation) in Choiromyces venosus 120613-1.
